One subsystem of ecModel_batch_improved (Yeast-Species-GEMs, ec_Naumovozyma_castellii_GEM), a genome-scale metabolic model of Naumovozyma castellii: 3 reactions and 3 genes.

reaction | equation | compartment | EC | gene rule | PMID
aspartate kinase (No1) | ATP + L-aspartate + 1.2237e-06 prot_G0VFW2 -> 4-phospho-L-aspartate + ADP | cytoplasm | - | G0VFW2_NAUCC | -
aspartate-semialdehyde dehydrogenase | 4-phospho-L-aspartate + H+ + NADPH -> L-aspartate 4-semialdehyde + NADP(+) + phosphate | cytoplasm | 1.2.1.11 | G0VBU8_NAUCC | -
sulfate adenylyltransferase (No1) | ATP + H+ + sulphate + 0.00018643 prot_G0VDX4 -> 5'-adenylyl sulfate + diphosphate | cytoplasm | - | G0VDX4_NAUCC | -

Genes: G0VBU8_NAUCC, G0VFW2_NAUCC, G0VDX4_NAUCC

Subsystem: Monobactam biosynthesis